Gluconeogenesis in Chryseobacterium phosphatilyticum

Class: Carbohydrate biosynthesis. Proteins placed by automatic annotation (unreviewed entries).

Member: glucose-6-phosphate isomerase (EC 5.3.1.9). Genes: pgi (C1631_019465, A0A316X0Q6)
  alpha-D-glucose 6-phosphate = beta-D-fructose 6-phosphate [RHEA:11816]
Member: triose-phosphate isomerase (EC 5.3.1.1). Genes: tpiA (C1631_013365, A0A316X5L3)
  D-glyceraldehyde 3-phosphate = dihydroxyacetone phosphate [RHEA:18585]
Member: phosphoenolpyruvate carboxykinase (ATP) (EC 4.1.1.49). Genes: pckA (C1631_016550, A0A316XA98)
  oxaloacetate + ATP = phosphoenolpyruvate + ADP + CO2 [RHEA:18617]
